Glutathione biosynthesis in Caballeronia hypogeia

Class: Sulfur metabolism. Proteins placed by automatic annotation (unreviewed entries).

Sub-pathway: glutathione from L-cysteine and L-glutamate
Step 1 of 2: glutamate--cysteine ligase (EC 6.3.2.2). Genes: gshA (AWB79_00552, A0A157Z9J7)
  L-cysteine + L-glutamate + ATP = gamma-L-glutamyl-L-cysteine + ADP + phosphate + H(+) [RHEA:13285]
Step 2 of 2: glutathione synthase (EC 6.3.2.3). Genes: gshB (AWB79_00303, A0A157Z579)
  gamma-L-glutamyl-L-cysteine + glycine + ATP = glutathione + ADP + phosphate + H(+) [RHEA:13557]
